Organism: Aquipluma nitroreducens. Proteins placed by automatic annotation (unreviewed entries).

Sub-pathway: alpha-ribazole from 5,6-dimethylbenzimidazole
Step 1 of 2: nicotinate-nucleotide--dimethylbenzimidazole phosphoribosyltransferase (EC 2.4.2.21). Genes: cobT (AQPE_2461, A0A5K7SA08)
  5,6-dimethylbenzimidazole + nicotinate beta-D-ribonucleotide = alpha-ribazole 5'-phosphate + nicotinate + H(+) [RHEA:11196]

Pathway: alpha-ribazole biosynthesis (nucleoside biosynthesis) in Aquipluma nitroreducens.
